Organism: Homo sapiens

Components:
- NEMF (Ribosome quality control complex subunit NEMF, UniProt O60524)
- EIF5B (Eukaryotic translation initiation factor 5B, UniProt O60841)
- DEK (Protein DEK, UniProt P35659)
- PRRC2A (Translational regulator PRRC2A, UniProt P48634)
- G3BP1 (Ras GTPase-activating protein-binding protein 1, UniProt Q13283)
- PDAP1 (28 kDa heat- and acid-stable phosphoprotein, UniProt Q13442)
- UBAP2L (Ubiquitin-associated protein 2-like, UniProt Q14157)
- CAPRIN1 (Caprin-1, UniProt Q14444)
- TSLIG3C (Protein TSLIG3C, UniProt Q17RN3)
- TSLIG3B (tRNA splicing ligase complex subunit 3B, UniProt Q52LJ0)
- UBAP2 (Ubiquitin-associated protein 2, UniProt Q5T6F2)
- GIGYF2 (GRB10-interacting GYF protein 2, UniProt Q6Y7W6)
- YTHDF3 (YTH domain-containing family protein 3, UniProt Q7Z739)
- ZNF598 (E3 ubiquitin-protein ligase ZNF598, UniProt Q86UK7)
- ZC3H7A (Zinc finger CCCH domain-containing protein 7A, UniProt Q8IWR0)
- TSLIG3A (Protein TSLIG3A, UniProt Q8NCA5)
- DDX1 (ATP-dependent RNA helicase DDX1, UniProt Q92499)
- TSLIG2 (tRNA splicing ligase complex subunit 2, UniProt Q9BVC5)
- RTRAF (tRNA-splicing ligase complex subunit RTRAF, UniProt Q9Y224)
- RTCB (RNA-splicing ligase RTCB, UniProt Q9Y3I0)

hu.MAP: huMAP3_10307.1
Evidence: machine learning method evidence used in automatic assertion (ECO:0008004)

Complex: Predicted complex CAPRIN1-DDX1-DEK-EIF5B and others
Complex Portal accession: CPX-22663